# Steroid degradation - Desulfonema magnum
KEGG pathway dmm00984
Organism: Desulfonema magnum (Prokaryotes > Bacteria > Thermodesulfobacteriota > Desulfonema)
Projected from a reference pathway through KEGG orthologs, so not all of it need apply to this organism.
Class: Metabolism > Xenobiotics biodegradation and metabolism

## Reactions
* 3-[(3aS,4S,5R,7aS)-5-Hydroxy-7a-methyl-1-oxooctahydro-1H-inden-4-yl]-3-oxopropanoyl-CoA => Acetyl-CoA + (3aS,4S,5R,7aS)-5-Hydroxy-7a-methyl-1-oxooctahydro-1H-indene-4-carboxyl-CoA. 3-[(3aS,4S,5R,7aS)-5-Hydroxy-7a-methyl-1-oxooctahydro-1H-inden-4-yl]-3-oxopropanoyl-CoA + CoA <=> (3aS,4S,5R,7aS)-5-Hydroxy-7a-methyl-1-oxooctahydro-1H-indene-4-carboxyl-CoA + Acetyl-CoA (R13479, EC 2.3.1.16). Catalysed by acetyl-CoA acyltransferase: fadA (dnm_009440).
* 9-Carboxy-6-methyl-3,7-dioxononanoyl-CoA => Acetyl-CoA + 7-Carboxy-4-methyl-5-oxoheptanoyl-CoA. 9-Carboxy-6-methyl-3,7-dioxononanoyl-CoA + CoA <=> 7-Carboxy-4-methyl-5-oxoheptanoyl-CoA + Acetyl-CoA (R13483, EC 2.3.1.16). Catalysed by acetyl-CoA acyltransferase: fadA.
* 3,24-Dioxocholest-4-en-26-oyl-CoA => Propanoyl-CoA + 3-Oxochol-4-en-24-oyl-CoA. 3,24-Dioxocholest-4-en-26-oyl-CoA + CoA <=> 3-Oxochol-4-en-24-oyl-CoA + Propanoyl-CoA (R13467, EC 2.3.1.16). Catalysed by acetyl-CoA acyltransferase: fadA.
* 3,22-Dioxochol-4-en-24-oyl-CoA => Acetyl-CoA + 3-Oxopregnene-20-carboxyl-CoA. 3,22-Dioxochol-4-en-24-oyl-CoA + CoA <=> 3-Oxopregnene-20-carboxyl-CoA + Acetyl-CoA (R13471, EC 2.3.1.16). Catalysed by acetyl-CoA acyltransferase: fadA.
